Carbohydrate-active enzymes of one genome, by CAZy family (locus or protein name [GenBank protein]).
Glycoside Hydrolases (GH) in 48 proteins; GlycosylTransferases (GT) in 47 proteins; Carbohydrate Esterases (CE) in 6 proteins; Carbohydrate-Binding Modules (CBM) in 9 proteins

GH1
  CCL28_05070 [ASA41509.1]
  CCL28_25570 [ASA45184.1]
GH2
  CCL28_03385 [ASA41213.1]
  CCL28_12155 [ASA42794.1]
  CCL28_19235 (LacZ) [ASA44057.1]
GH3
  CCL28_15150 [ASA43318.1]
  CCL28_08825 [ASA42199.1]
GH4
  CCL28_23165 [ASA44762.1]
  CCL28_11530 [ASA42682.1]
GH8
  CCL28_00965 [ASA40775.1]
GH13
  CCL28_00715 [ASA40728.1]
  CCL28_22455 (TreC) [ASA44629.1]
  CCL28_10210 [ASA42441.1]
  CCL28_13235 [ASA42985.1]
GH23
  CCL28_04695 [ASA41439.1]
  CCL28_06745 [ASA41811.1]
  CCL28_21270 [ASA44426.1]
  CCL28_14450 (EmtA) [ASA43192.1]
  CCL28_16215 [ASA43514.1]
GH23+CBM50+CBM50
  CCL28_20025 [ASA44194.1]
GH24
  CCL28_13735 [ASA43069.1]
GH25
  CCL28_08985 [ASA42229.1]
GH31
  CCL28_00245 [ASA40639.1]
  CCL28_21105 [ASA44396.1]
GH32
  CCL28_05800 [ASA41643.1]
GH33
  CCL28_17600 [ASA43768.1]
GH37
  CCL28_01040 (TreF) [ASA40787.1]
  CCL28_14405 (TreA) [ASA43183.1]
GH38
  CCL28_17310 [ASA43713.1]
GH63
  CCL28_03365 [ASA41209.1]
GH65
  CCL28_13200 [ASA42978.1]
GH73
  CCL28_15280 (FlgJ) [ASA43344.1]
GH77
  CCL28_01630 [ASA40897.1]
GH102
  CCL28_05615 [ASA41607.1]
GH103
  CCL28_06175 [ASA41713.1]
GH104
  CCL28_14850 [ASA43263.1]
GH127
  CCL28_00635 [ASA40712.1]
GH186
  CCL28_15440 (MdoG) [ASA45324.1]
  CCL28_12895 (MdoD) [ASA42920.1]
GHnc
  CCL28_00720 [ASA40729.1]
  CCL28_26270 [ASA45484.1]
  CCL28_05550 [ASA41598.1]
  CCL28_15200 [ASA43328.1]
GT2
  CCL28_00485 [ASA40684.1]
  CCL28_08155 [ASA42074.1]
  CCL28_00955 (BcsA) [ASA40773.1]
  CCL28_09310 [ASA42292.1]
  CCL28_21885 (fragment) [ASA44532.1]
  CCL28_09735 [ASA42361.1]
  CCL28_15435 [ASA43375.1]
  CCL28_15560 (PgaC) [ASA43395.1]
  CCL28_09190 [ASA42269.1]
  CCL28_09285 [ASA42287.1]
  CCL28_09170 [ASA42265.1]
GT2+GT25
  CCL28_19865 [ASA44164.1]
GT4
  CCL28_00425 [ASA40673.1]
  CCL28_00410 [ASA40670.1]
  CCL28_09290 [ASA42288.1]
  CCL28_09245 (WcaL) [ASA42280.1]
  CCL28_09305 [ASA42291.1]
  CCL28_09180 (WcaC) [ASA42267.1]
  CCL28_09215 (WcaI) [ASA42274.1]
GT5
  CCL28_01565 [ASA40885.1]
GT8
  CCL28_00430 [ASA40674.1]
  CCL28_00435 [ASA40675.1]
GT9
  CCL28_00460 [ASA40679.1]
  CCL28_00450 [ASA40677.1]
  CCL28_00465 [ASA40680.1]
  CCL28_00405 [ASA40669.1]
GT19
  CCL28_20175 [ASA44217.1]
GT20
  CCL28_10680 [ASA42524.1]
GT26
  CCL28_25210 [ASA45122.1]
GT28
  CCL28_20710 (MurG) [ASA44319.1]
GT30
  CCL28_00400 [ASA40668.1]
GT35
  CCL28_01570 [ASA40886.1]
  CCL28_01625 [ASA40896.1]
GT45
  CCL28_04130 [ASA41352.1]
GT51
  CCL28_02740 [ASA41097.1]
  CCL28_01760 [ASA40919.1]
  CCL28_06915 [ASA41844.1]
  CCL28_20360 (MrcB) [ASA44252.1]
GT56
  CCL28_25220 [ASA45124.1]
GT73
  CCL28_00445 [ASA40676.1]
GT83
  CCL28_08140 [ASA42071.1]
GT107+GT107
  CCL28_04170 [ASA41356.1]
GT119
  CCL28_20715 [ASA44320.1]
  CCL28_17820 [ASA43803.1]
GT120
  CCL28_25215 [ASA45123.1]
GT121
  CCL28_00455 [ASA40678.1]
CE4+GH153
  CCL28_15555 (PgaB) [ASA43394.1]
CE8
  CCL28_17080 [ASA43676.1]
CE9
  CCL28_03090 (NagA) [ASA41161.1]
  CCL28_17625 [ASA43773.1]
CE11
  CCL28_20680 [ASA44313.1]
CEnc
  CCL28_21730 [ASA44510.1]
CBM5+CBM5+CBM5+CBM5+CBM5+GH18
  CCL28_02040 [ASA40973.1]
CBM34+GH13
  CCL28_18980 [ASA44010.1]
CBM48+GH13
  CCL28_01550 (GlgB) [ASA40882.1]
  CCL28_01555 (GlgX) [ASA40883.1]
CBM50
  CCL28_05950 (NlpD) [ASA41672.1]
  CCL28_05260 [ASA41546.1]
  CCL28_06370 [ASA41747.1]
  CCL28_10880 [ASA42560.1]

The entry described above is Escherichia coli H105.